fatty acid biosynthesis initiation (plant mitochondria) in Chlorella ohadii
Subsystem of Chlorella Ohadii GEM (fayazsoleymani/c_ohadii_GEM), a genome-scale metabolic model of Chlorella ohadii. It holds 4 reactions and 5 genes.

- NN-DIACETYLCHITOBIOSYLDIPHOSPHODOLICHO + GDP-alpha-D-mannose → ALPHA-D-MANNOSYLCHITOBIO + H+ + GDP in the endoplasmicReticulum. chitobiosyldiphosphodolichol beta-mannosyltransferase (EC 2.4.1.142), encoded by KAI7835998.1. KEGG R04502.
- 2 H+ + 2 Malonyl-[acyl-carrier protein] → Acetoacetyl-ACPs + 2 CO2 + Acyl-carrier protein in the mitochondrion. beta-ketoacyl-ACP synthase, encoded by KAI7836640.1.
- NADH + H+ + (Z)-3-hexanal → NAD+ + (3Z)-hex-3-en-1-ol in the cytoplasm. RXN-1347, encoded by KAI7836929.1. KEGG R10783.
- 2 Reduced-ferredoxins + 2 H+ + oxygen + Stearoyl-ACPs → 2 Oxidized-ferredoxins + 2 H2O + Oleoyl-ACPs in the thylakoidPlastid. stearoyl-[acyl-carrier-protein] 9-desaturase;palmytoyl-[acp] 9-desaturase_thylakoidPlastid (EC 1.14.19.2), encoded by KAI7835365.1 and KAI7842369.1. KEGG R03370.